Histidine metabolism - Varroa jacobsoni
KEGG pathway vja00340
Organism: Varroa jacobsoni (Eukaryotes > Animals > other Arthropods > Chelicerates)
Projected from a reference pathway through KEGG orthologs, so not all of it need apply to this organism.
Class: Metabolism > Amino acid metabolism

Histidine degradation, histidine => N-formiminoglutamate => glutamate (module M00045, complete in this genome):
1) L-Histidine => Urocanate. L-Histidine <=> Urocanate + Ammonia (R01168, EC 4.3.1.3). Catalysed by histidine ammonia-lyase: 111269262.
2) Urocanate => 4-Imidazolone-5-propanoate. 4-Imidazolone-5-propanoate <=> Urocanate + H2O (R02914, EC 4.2.1.49). Catalysed by urocanate hydratase: 111270192.
3) 4-Imidazolone-5-propanoate => N-Formimino-L-glutamate. 4-Imidazolone-5-propanoate + H2O <=> N-Formimino-L-glutamate (R02288, EC 3.5.2.7). Catalysed by imidazolonepropionase: 111261634.
4) N-Formimino-L-glutamate => N-Formyl-L-glutamate. Reaction R02286. No gene is listed for this step.
5) N-Formyl-L-glutamate => L-Glutamate. Reaction R00525. No gene is listed for this step.
  Alternative to steps 4-5: N-Formimino-L-glutamate <=> L-Glutamate. 5-Formiminotetrahydrofolate + L-Glutamate <=> Tetrahydrofolate + N-Formimino-L-glutamate (R02287, EC 2.1.2.5). Catalysed by glutamate formiminotransferase / formiminotetrahydrofolate cyclodeaminase: 111261440.

Further reactions:
  Imidazole-4-acetaldehyde => Imidazole-4-acetate. Imidazole-4-acetaldehyde + NAD+ + H2O <=> Imidazole-4-acetate + NADH + H+ (R04065, EC 1.2.1.3). Catalysed by aldehyde dehydrogenase (NAD+): 111261316, 111272954, Aldh (111267446); aldehyde dehydrogenase family 7 member A1: Aldh7A1 (111266963).
  Carnosine => L-Histidine. Carnosine + H2O <=> beta-Alanine + L-Histidine (R01166, EC 3.4.13.18). Catalysed by cytosolic nonspecific dipeptidase: 111268095.
  L-Histidine => Histamine. L-Histidine <=> Histamine + CO2 (R01167, EC 4.1.1.22). Catalysed by histidine decarboxylase: 111270048.
  N-Methylhistamine => Methylimidazole acetaldehyde. N-Methylhistamine + H2O + Oxygen <=> Methylimidazole acetaldehyde + Ammonia + Hydrogen peroxide (R04674, EC 1.4.3.4). Catalysed by monoamine oxidase: 111260788, 111270970.
  Methylimidazole acetaldehyde => Methylimidazoleacetic acid. Methylimidazole acetaldehyde + NAD+ + H2O <=> Methylimidazoleacetic acid + NADH + H+ (R04996, EC 1.2.1.5). Catalysed by aldehyde dehydrogenase (NAD(P)+): 111267564.
  Carnosine => beta-Alanyl-N(pi)-methyl-L-histidine. S-Adenosyl-L-methionine + Carnosine <=> S-Adenosyl-L-homocysteine + beta-Alanyl-N(pi)-methyl-L-histidine (R02144, EC 2.1.1.22). Catalysed by carnosine N-methyltransferase: 111271700.

Modules complete in this genome:
  Histidine degradation, histidine => N-formiminoglutamate => glutamate (M00045)
